DTTP biosynthesis in Enterovirga aerilata

Class: Pyrimidine metabolism. Proteins placed by automatic annotation (unreviewed entries).

Member: thymidylate synthase (EC 2.1.1.45). Genes: thyA (HJG44_03470, A0A849HVB2)
  dUMP + (6R)-5,10-methylene-5,6,7,8-tetrahydrofolate = 7,8-dihydrofolate + dTMP [RHEA:12104]
